A KEGG organism pathway
Organism: Geospiza fortis (medium ground-finch) (Eukaryotes > Animals > Birds > Passeriformes)
Derived from the reference map by orthology, which does not show that the pathway is active here.

Reaction sequence 1
1) D-Mannose => D-Mannose 6-phosphate. ATP + D-Mannose <=> ADP + D-Mannose 6-phosphate (R01326, EC 2.7.1.1). Catalysed by hexokinase: HK1 (102031971), HKDC1 (102032137), HK2 (102042831), HK3 (102044178).
2) D-Mannose 6-phosphate <=> D-Mannose 1-phosphate (R01818, EC 5.4.2.8). Catalysed by phosphomannomutase: PMM1 (102038665), PMM2 (102041558).
3) D-Mannose 1-phosphate => GDP-mannose. GTP + D-Mannose 1-phosphate <=> Diphosphate + GDP-mannose (R00885, EC 2.7.7.13). Catalysed by mannose-1-phosphate guanylyltransferase: GMPPA (102038142), GMPPB (102041221).

Reaction sequence 2
1) GDP-mannose => GDP-4-dehydro-6-deoxy-D-mannose. GDP-mannose <=> GDP-4-dehydro-6-deoxy-D-mannose + H2O (R00888, EC 4.2.1.47). Catalysed by GDPmannose 4,6-dehydratase: GMDS (102041472).
2) GDP-4-dehydro-6-deoxy-D-mannose => GDP-L-fucose. GDP-L-fucose + NADP+ <=> GDP-4-dehydro-6-deoxy-D-mannose + NADPH + H+ (R05692, EC 1.1.1.271). Catalysed by GDP-L-fucose synthase: GFUS (102039676).

Further reactions
- D-Fructose 6-phosphate <=> D-Mannose 6-phosphate. D-Mannose 6-phosphate <=> D-Fructose 6-phosphate (R00772, EC 5.3.1.8). Catalysed by mannose-6-phosphate isomerase: MPI (102035049).
- D-Fructose => D-Fructose 6-phosphate. ATP + D-Fructose <=> ADP + D-Fructose 6-phosphate (R00760, EC 2.7.1.1). Catalysed by hexokinase: HK1, HKDC1, HK2, HK3.
- D-Fructose 6-phosphate => D-Fructose 1,6-bisphosphate. ATP + D-Fructose 6-phosphate <=> ADP + D-Fructose 1,6-bisphosphate (R00756, EC 2.7.1.11). Catalysed by 6-phosphofructokinase 1: PFKL (102034066), PFKP (102035074), PFKM (102044939).
- D-Fructose 1,6-bisphosphate => D-Fructose 6-phosphate. D-Fructose 1,6-bisphosphate + H2O <=> D-Fructose 6-phosphate + Orthophosphate (R00762, EC 3.1.3.11). Catalysed by fructose-1,6-bisphosphatase I: FBP2 (102031798), FBP1 (102033455).
- D-Fructose 1,6-bisphosphate <=> D-Glyceraldehyde 3-phosphate. D-Fructose 1,6-bisphosphate <=> Glycerone phosphate + D-Glyceraldehyde 3-phosphate (R01068, EC 4.1.2.13). Catalysed by fructose-bisphosphate aldolase, class I: ALDOB (102039739), ALDOC (102042413).
- D-Glyceraldehyde 3-phosphate <=> Glycerone phosphate (R01015, EC 5.3.1.1). Catalysed by triosephosphate isomerase (TIM): TPI1 (102042063).
- beta-D-Fructose 2,6-bisphosphate => D-Fructose 6-phosphate. beta-D-Fructose 2,6-bisphosphate + H2O <=> D-Fructose 6-phosphate + Orthophosphate (R00763, EC 3.1.3.46). Catalysed by 6-phosphofructo-2-kinase / fructose-2,6-biphosphatase 3: PFKFB3 (102035818); fructose-2,6-bisphosphatase: TIGAR (102038586); 6-phosphofructo-2-kinase / fructose-2,6-biphosphatase 1: 102035260; 6-phosphofructo-2-kinase / fructose-2,6-biphosphatase 2: PFKFB2 (102045261); 6-phosphofructo-2-kinase / fructose-2,6-biphosphatase 4: PFKFB4 (102045634).
- D-Fructose 1-phosphate <=> Glycerone phosphate + D-Glyceraldehyde (R02568, EC 4.1.2.13). Catalysed by fructose-bisphosphate aldolase, class I: ALDOB, ALDOC.
- D-Glyceraldehyde => D-Glyceraldehyde 3-phosphate. ATP + D-Glyceraldehyde <=> ADP + D-Glyceraldehyde 3-phosphate (R01059, EC 2.7.1.28). Catalysed by triose/dihydroxyacetone kinase / FAD-AMP lyase (cyclizing): TKFC (102037738).
- beta-D-Fructose 2,6-bisphosphate => beta-D-Fructose 6-phosphate. beta-D-Fructose 2,6-bisphosphate + H2O <=> beta-D-Fructose 6-phosphate + Orthophosphate (R02731, EC 3.1.3.46). Catalysed by 6-phosphofructo-2-kinase / fructose-2,6-biphosphatase 3: PFKFB3; fructose-2,6-bisphosphatase: TIGAR.
- D-Sorbitol <=> D-Fructose. D-Sorbitol + NAD+ <=> D-Fructose + NADH + H+ (R00875, EC 1.1.1.14). Catalysed by L-iditol 2-dehydrogenase: SORD (102037225).
- D-Sorbitol <=> alpha-D-Glucose. D-Sorbitol + NADP+ <=> alpha-D-Glucose + NADPH + H+ (R01787, EC 1.1.1.21). Catalysed by aldehyde reductase: 102032844, 102033009, 102033170, 102037110, 102037276, 102037443.
- L-Fucose => L-Fucose 1-phosphate. ATP + L-Fucose <=> ADP + L-Fucose 1-phosphate (R03161, EC 2.7.1.52). Catalysed by fucokinase: FCSK (102042406).
- L-Fucose 1-phosphate <=> GDP-L-fucose. GTP + L-Fucose 1-phosphate <=> Diphosphate + GDP-L-fucose (R01951, EC 2.7.7.30). Catalysed by fucose-1-phosphate guanylyltransferase: FPGT (102035647).

The pathway described above: Fructose and mannose metabolism - Geospiza fortis (medium ground-finch)
KEGG pathway gfr00051
Class: Metabolism > Carbohydrate metabolism

Modules complete in this genome
- GDP-L-Fuc biosynthesis, GDP-Man => GDP-L-Fuc (M01016)
- GDP-Man biosynthesis, Man => GDP-Man (M01015)
- GDP-Man biosynthesis, Fru-6P => GDP-Man (M01000)
